glycerol degradation V

Organism: Streptococcus pneumoniae D39
Source: SPNE373153Cyc 17.0 (computationally predicted pathway/genome database)

Identifier: GLYCEROLMETAB-PWY
Pathway class: Glycerol Degradation
Evidence: computational

Steps:
1. glycerol + NAD+ => H+ + dihydroxyacetone + NADH (EC 1.1.1.6; GLYCDEH-RXN)
   enzyme: glycerol dehydrogenase, encoded by gldA (SPD_0237); located in cytoplasm
2. dihydroxyacetone + phosphoenolpyruvate => dihydroxyacetone phosphate + pyruvate (EC 2.7.1.121; 2.7.1.121-RXN)
   enzyme: dihydroxyacetone kinase, encoded by ptsI (SPD_1039); located in cytoplasm; evidence: computational, PMID 15189570

Genes (2): gldA, ptsI
